Pathway: Polycomb repressive complex - Caloenas nicobarica (Nicobar pigeon)
KEGG pathway cnic03083
Organism: Caloenas nicobarica (Nicobar pigeon) (Eukaryotes > Animals > Birds > other Neoaves)
Projected from a reference pathway through KEGG orthologs, so not all of it need apply to this organism.
Only part of this genome's gene assignments is listed here.
Class: Genetic Information Processing > Chromosome

[Genes]
SKP1 (135993884): S-phase kinase-associated protein 1 [K03094]
MAX (135989284): Max protein [K04453]
EP300 (135985740): E1A/CREB-binding protein [K04498; EC 2.3.1.48]
CREBBP (135994172): E1A/CREB-binding protein [K04498; EC 2.3.1.48]
TFDP1 (135984597): transcription factor Dp-1 [K04683]
HDAC2 (135986702): histone deacetylase 1/2 [K06067; EC 3.5.1.98]
HDAC1 (135997683): histone deacetylase 1/2 [K06067; EC 3.5.1.98]
UBE2D1 (135990732): ubiquitin-conjugating enzyme E2 D [K06689; EC 2.3.2.23]
UBE2D2 (135993968): ubiquitin-conjugating enzyme E2 D [K06689; EC 2.3.2.23]
135996842: ubiquitin-conjugating enzyme E2 D [K06689; EC 2.3.2.23]
YY1 (135988956): transcription factor YY [K09201]
E2F6 (135987735): transcription factor E2F6 [K09390]
FOXK1 (135994333): forkhead box protein K [K09404]
FOXK2 (135996321): forkhead box protein K [K09404]
OGT (135993298): protein O-GlcNAc transferase [K09667; EC 2.4.1.255]
KDM2A (135989199): F-box and leucine-rich repeat protein 10/11 [K10276; EC 1.14.11.27]
KDM2B (135995454): F-box and leucine-rich repeat protein 10/11 [K10276; EC 1.14.11.27]
RNF2 (135996811): E3 ubiquitin-protein ligase RNF1/2 [K10695; EC 2.3.2.27]
RING1 (136000827): E3 ubiquitin-protein ligase RNF1/2 [K10695; EC 2.3.2.27]
RBBP4 (135997674): histone-binding protein RBBP4 [K10752]
EZH2 (135984905): [histone H3]-lysine27 N-trimethyltransferase EZH2 [K11430; EC 2.1.1.356]
CBX4 (135996246): E3 SUMO-protein ligase CBX4 [K11452; EC 2.3.2.-]
CBX7 (135994779): chromobox protein 7 [K11454]
CBX8 (135996247): chromobox protein 8 [K11455]
PHC2 (135997371): polyhomeotic-like protein 2 [K11457]
BMI1 (135985881): polycomb group RING finger protein 4 [K11459]
SCMH1 (135997626): polycomb protein SCMH1 [K11461]
EED (135996654): polycomb protein EED [K11462]
SUZ12 (135996049): polycomb protein SUZ12 [K11463]
SCML2 (135996021): sex comb on midleg-like protein 2 [K11465]
YAF2 (135992382): YY1-associated factor 2 [K11468]
RYBP (135993111): RING1 and YY1-binding protein [K11469]
PCGF6 (135990995): polycomb group RING finger protein 6 [K11470]
ASXL3 (135985209): additional sex combs-like protein [K11471]
ASXL2 (135987473): additional sex combs-like protein [K11471]
ASXL1 (135994648): additional sex combs-like protein [K11471]
JARID2 (135986166): protein Jumonji [K11478]
135988713: aurora kinase C-like [K11479; EC 2.7.11.1]
MTF2 (136001610): metal regulatory transcription factor 2 [K11485]
PHF19 (135996596): PHD finger protein 19 [K11486]
PCGF3 (136001351): polycomb group RING finger protein 3 [K11488]
PCGF5 (135990846): polycomb group RING finger protein 5 [K11489]
CBX3 (135986171): chromobox protein 3 [K11586]
RBBP7 (135984606): histone-binding protein RBBP7 [K11659]
DCAF7 (135998193): DDB1- and CUL4-associated factor 7 [K11805]
USP7 (135994153): ubiquitin carboxyl-terminal hydrolase 7 [K11838; EC 3.4.19.12]
USP45 (135987792): ubiquitin carboxyl-terminal hydrolase 16/45 [K11844; EC 3.4.19.12]
USP16 (135994328): ubiquitin carboxyl-terminal hydrolase 16/45 [K11844; EC 3.4.19.12]
TEX10 (135984907): pre-rRNA-processing protein IPI1 [K14827]
WDR5 (135996366): COMPASS component SWD3 [K14963]
135999638: host cell factor 1 [K14966]
EZH1 (135998099): [histone H3]-lysine27 N-trimethyltransferase EZH1 [K17451; EC 2.1.1.356]
AEBP2 (135990451): zinc finger protein AEBP2 [K17452]
AUTS2 (135995636): autism susceptibility gene 2 protein [K23214]
BCOR (135991811): bcl-6 corepressor [K23215]
MBD5 (135990337): methyl-CpG-binding domain protein 5 [K23219]
MGA (135988888): MAX gene-associated protein [K23399]
FBRSL1 (135995235): fibrosin-1-like protein [K26254]
EPOP (135997942): elongin BC and Polycomb repressive complex 2-associated protein [K26259]
LCOR (135990851): ligand-dependent corepressor [K26260]
